Pentose phosphate pathway in Neisseria meningitidis MC58

Genome GCF_000008805.1 (Betaproteobacteria); 7 of 8 orthologous groups present.

- Zwf, Glucose-6-phosphate dehydrogenase (COG0364; EC 1.1.1.49): NMB_RS07225 (WP_010980929.1, 481 aa)
- Pgl, 6-phosphogluconolactonase (COG0363; EC 3.1.1.31): NMB_RS07220 (WP_002213145.1, 231 aa)
- Gnd, 6-phosphogluconate dehydrogenase (COG0362; EC 1.1.1.44): NMB_RS00085 (WP_002225759.1, 482 aa)
- Rpe, Ribulose-5-phosphate 3-epimerase (COG0036; EC 5.1.3.1): NMB_RS06465 (WP_002213492.1, 242 aa)
- RpiA, Ribose 5-phosphate isomerase A (COG0120; EC 5.3.1.6): NMB_RS07850 (WP_002225069.1, 223 aa)
- TktA, Transketolase (COG0021; EC 2.2.1.1): NMB_RS07575 (WP_002244175.1, 659 aa)
- TalB, Transaldolase (COG0176; EC 2.2.1.2): NMB_RS01850 (WP_002221981.1, 351 aa)
Not found in this genome: RpiB (COG0698)
